A KEGG organism pathway
Organism: Bacteroides thetaiotaomicron VPI-5482 (Prokaryotes > Bacteria > Bacteroidota > Bacteroides)
Derived from the reference map by orthology, which does not show that the pathway is active here.

## Genes
  BT_4572: enolase [K01689; EC 4.2.1.11]
  BT_2563: polyribonucleotide nucleotidyltransferase [K00962; EC 2.7.7.8]
  BT_1885: putative ATP-dependent RNA helicase [K11927; EC 5.6.2.7]
  BT_3077: ribonuclease R [K12573; EC 3.1.13.1]
  BT_3303: ATP-dependent RNA helicase [K05592; EC 5.6.2.7]
  BT_1848: ATP-dependent DNA helicase recQ [K03654; EC 5.6.2.4]
  BT_3844: ATP-dependent DNA helicase recQ [K03654; EC 5.6.2.4]
  BT_3938: ATP-dependent DNA helicase recQ [K03654; EC 5.6.2.4]
  BT_1595: transcription termination factor rho [K03628]
  BT_4417: HD superfamily hydrolase [K18682; EC 3.1.-.-]
  BT_1102: 6-phosphofructokinase [K00850; EC 2.7.1.11]
  BT_2062: 6-phosphofructokinase [K00850; EC 2.7.1.11]
  BT_4615: chaperone protein dnaK [K04043]
  BT_1829: 60 kDa chaperonin (groEL) [K04077; EC 5.6.1.7]
  BT_0541: Polyphosphate kinase [K00937; EC 2.7.4.1]
  BT_2019: polyphosphate kinase [K00937; EC 2.7.4.1]
  BT_1975: tRNA nucleotidyltransferase [K00974; EC 2.7.7.72, 3.1.3.-, 3.1.4.-]

Name of this pathway: RNA degradation - Bacteroides thetaiotaomicron VPI-5482
KEGG pathway bth03018
Class: Genetic Information Processing > Folding, sorting and degradation
